TCA cycle in Longitalea SCSIO 12813

Genome GCF_030845195.1 (Bacteroidota); 11 of 16 orthologous groups present.

- GltA, Citrate synthase (COG0372; EC 2.3.3.16): RA156_RS08405 (WP_306644136.1, 428 aa)
- AcnA, Aconitase A (COG1048; EC 4.2.1.3): RA156_RS10665 (WP_306640040.1, 754 aa)
- IcdM, Isocitrate dehydrogenase (COG2838; EC 1.1.1.42): RA156_RS10595 (WP_306640019.1, 737 aa)
- LeuB, Isocitrate dehydrogenase (COG0473; EC 1.1.1.42): RA156_RS01835 (WP_306642319.1, 481 aa)
- SucA, 2-oxoglutarate dehydrogenase complex, dehydrogenase (E1) component (COG0567; EC 1.2.4.2): RA156_RS13565 (WP_306640818.1, 908 aa)
- SucD, Succinyl-CoA synthetase, alpha subunit (COG0074; EC 6.2.1.5): RA156_RS02125 (WP_306642402.1, 289 aa)
- SucC, Succinyl-CoA synthetase, beta subunit (COG0045; EC 6.2.1.5): RA156_RS01340 (WP_306642163.1, 404 aa)
- SdhA, Succinate dehydrogenase, flavoprotein subunit (COG1053; EC 1.3.5.1): RA156_RS14150 (WP_306641003.1, 666 aa)
- SdhB/FrdB, Succinate dehydrogenase, Fe-S protein subunit (COG0479; EC 1.3.5.1): RA156_RS14145 (WP_306641001.1, 250 aa)
- FumC, Fumarase hydratase, class II (COG0114; EC 4.2.1.2): RA156_RS15840 (WP_306641491.1, 463 aa)
- Mdh, Malate dehydrogenase (COG0039; EC 1.1.1.37): RA156_RS09810 (WP_306639783.1, 313 aa)
Not found in this genome: AcnB (COG1049), Icd (COG0538), TtdA (COG1951), FumA (COG1838), AllD (COG2055)
